Organism: Mus musculus (translated from human by orthology)

Regulation collected from pathway and interaction resources:
Myc (Myc proto-oncogene protein) inhibits [this gene product] [SPIKE; PMID 17093053]
Signalling regulators without a cited paper, each acts on [this gene product]: Mapk1 [iPTMnet]
Ar (Androgen receptor) induces transcription of [this gene product] [ExTRI, HTRIdb; PMID 21244239, 20610535]
Foxp3 (Forkhead box protein P3) induces transcription of [this gene product] [ExTRI, HTRIdb; PMID 17360565, 20554955]
Phosphorylation at Thr709 by Mapk1 [PhosphoSite]
Binding partners, no direction known: [this gene product] [HINT, IntAct; PMID 28319083, 28346405, 28346407, 28939839, 30644846, 31487175, 37969138]

Target: Oga
Identifier: Q9EQQ9
Protein name: Protein O-GlcNAcase